L-cysteine biosynthesis in Streptomyces gilvosporeus

Class: Amino-acid biosynthesis. Proteins placed by automatic annotation (unreviewed entries).

Sub-pathway: L-cysteine from L-homocysteine and L-serine
Step 1 of 2: cystathionine beta-synthase (EC 4.2.1.22). Genes: B1H19_17030 (A0A1V0U2Q7)
  L-homocysteine + L-serine = L,L-cystathionine + H2O [RHEA:10112]
